Organism: Glycine max
Source: PlantRegMap
Method: promoter motif matches that lie in conserved elements or pass the FunTFBS conservation filter

Targets with a functional binding site (FunTFBS) (87):
Glyma.01G143100, Glyma.01G204800, Glyma.01G214700, Glyma.02G008200, Glyma.02G096400, Glyma.02G109900, Glyma.02G148000, Glyma.02G176200, Glyma.02G193700, Glyma.03G023500, Glyma.03G050800, Glyma.03G105500, Glyma.03G169000, Glyma.03G240700, Glyma.05G008900, Glyma.05G028800, Glyma.05G160800, Glyma.05G230700, Glyma.06G052700, Glyma.06G069300, Glyma.06G115900, Glyma.06G162300, Glyma.06G228200, Glyma.06G296300, Glyma.06G312300,
Glyma.07G056000, Glyma.07G132500, Glyma.07G208600, Glyma.07G271100, Glyma.08G029700, Glyma.08G038200, Glyma.08G092500, Glyma.08G095100, Glyma.08G118200, Glyma.09G062700, Glyma.09G138000, Glyma.09G211100, Glyma.09G273400, Glyma.10G027900, Glyma.10G058300, Glyma.10G106200, Glyma.10G123300, Glyma.10G266000, Glyma.11G016100, Glyma.11G042800, Glyma.11G071500, Glyma.11G189800, Glyma.12G026000, Glyma.12G059000, Glyma.12G095400,
Glyma.12G096900, Glyma.12G113500, Glyma.12G216500, Glyma.13G049200, Glyma.13G049900, Glyma.13G050400, Glyma.13G180900, Glyma.14G059300, Glyma.14G108500, Glyma.14G125900, Glyma.14G166100, Glyma.14G208400, Glyma.15G123100, Glyma.15G126100, Glyma.15G159000, Glyma.15G169200, Glyma.15G186500, Glyma.15G245400, Glyma.16G019000, Glyma.16G154300, Glyma.17G111800, Glyma.17G116400, Glyma.18G017700, Glyma.18G024800, Glyma.18G051600,
Glyma.19G021900, Glyma.19G106300, Glyma.19G108500, Glyma.19G144300, Glyma.20G007800, Glyma.20G014200, Glyma.20G055000, Glyma.20G055100, Glyma.20G070200, Glyma.20G078900, Glyma.20G205400, Glyma.20G213600

Targets with a motif in a conserved element (146):
Glyma.06G086300 Glyma.09G251600 Glyma.13G247000 Glyma.13G339900 Glyma.11G096000 Glyma.19G098100 Glyma.01G053200 Glyma.14G112000 Glyma.02G014300 Glyma.17G232900 Glyma.11G249800 Glyma.07G229700 Glyma.18G155400 Glyma.05G213900 Glyma.05G159600 Glyma.20G057900 Glyma.07G028100 Glyma.11G199500 Glyma.01G171500 Glyma.11G218300 Glyma.08G262700 Glyma.03G098700 Glyma.02G039300 Glyma.13G006700 Glyma.04G242100
Glyma.19G097800 Glyma.18G048000 Glyma.18G060200 Glyma.16G116000 Glyma.01G167200 Glyma.18G042800 Glyma.15G164100 Glyma.01G053600 Glyma.10G109700 Glyma.08G026400 Glyma.02G146500 Glyma.04G207000 Glyma.13G370700 Glyma.11G168800 Glyma.07G156900 Glyma.13G214500 Glyma.13G052900 Glyma.17G039500 Glyma.07G028200 Glyma.U014500 Glyma.06G165100 Glyma.13G220300 Glyma.06G138900 Glyma.14G128200 Glyma.04G011800
Glyma.09G113500 Glyma.19G038100 Glyma.03G067700 Glyma.06G072600 Glyma.18G241000 Glyma.02G146100 Glyma.04G226000 Glyma.02G035300 Glyma.19G033900 Glyma.13G330700 Glyma.18G137900 Glyma.15G081500 Glyma.20G143700 Glyma.19G234000 Glyma.01G051400 Glyma.11G076100 Glyma.19G111000 Glyma.11G247100 Glyma.20G099400 Glyma.06G063000 Glyma.20G184100 Glyma.10G289900 Glyma.18G119700 Glyma.09G151600 Glyma.09G132400
Glyma.06G310200 Glyma.14G102800 Glyma.07G136800 Glyma.10G153200 Glyma.01G091900 Glyma.11G046400 Glyma.05G141800 Glyma.01G024900 Glyma.13G243700 Glyma.20G026400 Glyma.01G219600 Glyma.19G096400 Glyma.02G302100 Glyma.06G313900 Glyma.07G083500 Glyma.10G183700 Glyma.13G051800 Glyma.03G143100 Glyma.18G239700 Glyma.08G012300 Glyma.15G212400 Glyma.13G270300 Glyma.03G200500 Glyma.01G180200 Glyma.11G096700
Glyma.15G098700 Glyma.18G238200 Glyma.03G071600 Glyma.17G034600 Glyma.14G224200 Glyma.04G091400 Glyma.07G131000 Glyma.13G071400 Glyma.18G181500 Glyma.20G245900 Glyma.19G162600 Glyma.17G121000 Glyma.18G198600 Glyma.01G189200 Glyma.10G083500 Glyma.19G208900 Glyma.11G212400 Glyma.09G021800 Glyma.14G096600 Glyma.17G007400 Glyma.08G117300 Glyma.05G086900 Glyma.01G113500 Glyma.05G013000 Glyma.06G238100
Glyma.08G112900 Glyma.16G020900 Glyma.20G245100 Glyma.08G022900 Glyma.05G155000 Glyma.02G308800 Glyma.20G236100 Glyma.01G175500 Glyma.03G187400 Glyma.17G222600 Glyma.01G066900 Glyma.11G239200 Glyma.01G026400 Glyma.15G262800 Glyma.04G062000 Glyma.18G176800 Glyma.20G192600 Glyma.19G097900 Glyma.15G263800 Glyma.14G007800 Glyma.20G100900

Regulon: Glyma.07G107500 targets
